One subsystem of Vibrio_splendidus_S43_bc38_testmultiplegenomes (TheMEMOLab/SalmonMicrobialGenomeAtlas_SMGA), a genome-scale metabolic model of Vibrio splendidus: 140 reactions and 102 genes.

1. Demand for ATP, Cytosolic
   ATP + H2O => ADP + H+ + phosphate  (cytosol)

2. DNA replication
   => DNA replication  (cytosol)
   Genes: (Vibrio_splendidus_S43_bc38__testmultiplegenomes.RAST.CDS.1352 or Vibrio_splendidus_S43_bc38__testmultiplegenomes.RAST.CDS.753) or (Vibrio_splendidus_S43_bc38__testmultiplegenomes.RAST.CDS.2 and Vibrio_splendidus_S43_bc38__testmultiplegenomes.RAST.CDS.4 and Vibrio_splendidus_S43_bc38__testmultiplegenomes.RAST.CDS.2931 and Vibrio_splendidus_S43_bc38__testmultiplegenomes.RAST.CDS.917 and Vibrio_splendidus_S43_bc38__testmultiplegenomes.RAST.CDS.1127 and Vibrio_splendidus_S43_bc38__testmultiplegenomes.RAST.CDS.2539 and Vibrio_splendidus_S43_bc38__testmultiplegenomes.RAST.CDS.1029 and Vibrio_splendidus_S43_bc38__testmultiplegenomes.RAST.CDS.203 and Vibrio_splendidus_S43_bc38__testmultiplegenomes.RAST.CDS.1235 and Vibrio_splendidus_S43_bc38__testmultiplegenomes.RAST.CDS.741 and Vibrio_splendidus_S43_bc38__testmultiplegenomes.RAST.CDS.1) or Vibrio_splendidus_S43_bc38__testmultiplegenomes.RAST.CDS.1216 or Vibrio_splendidus_S43_bc38__testmultiplegenomes.RAST.CDS.582 or Vibrio_splendidus_S43_bc38__testmultiplegenomes.RAST.CDS.369 or Vibrio_splendidus_S43_bc38__testmultiplegenomes.RAST.CDS.2854

3. Protein biosynthesis
   => Protein biosynthesis  (cytosol)
   Genes: (Vibrio_splendidus_S43_bc38__testmultiplegenomes.RAST.CDS.3100 and Vibrio_splendidus_S43_bc38__testmultiplegenomes.RAST.CDS.3222 and Vibrio_splendidus_S43_bc38__testmultiplegenomes.RAST.CDS.1151 and Vibrio_splendidus_S43_bc38__testmultiplegenomes.RAST.CDS.2498 and Vibrio_splendidus_S43_bc38__testmultiplegenomes.RAST.CDS.289 and (Vibrio_splendidus_S43_bc38__testmultiplegenomes.RAST.CDS.713 or Vibrio_splendidus_S43_bc38__testmultiplegenomes.RAST.CDS.205) and Vibrio_splendidus_S43_bc38__testmultiplegenomes.RAST.CDS.495 and Vibrio_splendidus_S43_bc38__testmultiplegenomes.RAST.CDS.263 and Vibrio_splendidus_S43_bc38__testmultiplegenomes.RAST.CDS.1019 and Vibrio_splendidus_S43_bc38__testmultiplegenomes.RAST.CDS.1008 and Vibrio_splendidus_S43_bc38__testmultiplegenomes.RAST.CDS.2170 and Vibrio_splendidus_S43_bc38__testmultiplegenomes.RAST.CDS.282 and Vibrio_splendidus_S43_bc38__testmultiplegenomes.RAST.CDS.2732 and Vibrio_splendidus_S43_bc38__testmultiplegenomes.RAST.CDS.277 and Vibrio_splendidus_S43_bc38__testmultiplegenomes.RAST.CDS.2985 and Vibrio_splendidus_S43_bc38__testmultiplegenomes.RAST.CDS.292 and Vibrio_splendidus_S43_bc38__testmultiplegenomes.RAST.CDS.276 and Vibrio_splendidus_S43_bc38__testmultiplegenomes.RAST.CDS.273 and Vibrio_splendidus_S43_bc38__testmultiplegenomes.RAST.CDS.2986 and Vibrio_splendidus_S43_bc38__testmultiplegenomes.RAST.CDS.294 and Vibrio_splendidus_S43_bc38__testmultiplegenomes.RAST.CDS.2821 and Vibrio_splendidus_S43_bc38__testmultiplegenomes.RAST.CDS.2735 and Vibrio_splendidus_S43_bc38__testmultiplegenomes.RAST.CDS.274 and Vibrio_splendidus_S43_bc38__testmultiplegenomes.RAST.CDS.279 and Vibrio_splendidus_S43_bc38__testmultiplegenomes.RAST.CDS.572 and Vibrio_splendidus_S43_bc38__testmultiplegenomes.RAST.CDS.280 and Vibrio_splendidus_S43_bc38__testmultiplegenomes.RAST.CDS.271 and Vibrio_splendidus_S43_bc38__testmultiplegenomes.RAST.CDS.266 and Vibrio_splendidus_S43_bc38__testmultiplegenomes.RAST.CDS.1927 and Vibrio_splendidus_S43_bc38__testmultiplegenomes.RAST.CDS.1314 and Vibrio_splendidus_S43_bc38__testmultiplegenomes.RAST.CDS.3264 and Vibrio_splendidus_S43_bc38__testmultiplegenomes.RAST.CDS.1315 and Vibrio_splendidus_S43_bc38__testmultiplegenomes.RAST.CDS.267 and Vibrio_splendidus_S43_bc38__testmultiplegenomes.RAST.CDS.3101 and Vibrio_splendidus_S43_bc38__testmultiplegenomes.RAST.CDS.726 and Vibrio_splendidus_S43_bc38__testmultiplegenomes.RAST.CDS.272 and Vibrio_splendidus_S43_bc38__testmultiplegenomes.RAST.CDS.285 and Vibrio_splendidus_S43_bc38__testmultiplegenomes.RAST.CDS.1312 and Vibrio_splendidus_S43_bc38__testmultiplegenomes.RAST.CDS.498 and Vibrio_splendidus_S43_bc38__testmultiplegenomes.RAST.CDS.2655 and Vibrio_splendidus_S43_bc38__testmultiplegenomes.RAST.CDS.480 and Vibrio_splendidus_S43_bc38__testmultiplegenomes.RAST.CDS.278 and Vibrio_splendidus_S43_bc38__testmultiplegenomes.RAST.CDS.2750 and Vibrio_splendidus_S43_bc38__testmultiplegenomes.RAST.CDS.262 and Vibrio_splendidus_S43_bc38__testmultiplegenomes.RAST.CDS.291 and Vibrio_splendidus_S43_bc38__testmultiplegenomes.RAST.CDS.368 and Vibrio_splendidus_S43_bc38__testmultiplegenomes.RAST.CDS.290 and Vibrio_splendidus_S43_bc38__testmultiplegenomes.RAST.CDS.9 and Vibrio_splendidus_S43_bc38__testmultiplegenomes.RAST.CDS.10 and Vibrio_splendidus_S43_bc38__testmultiplegenomes.RAST.CDS.275 and Vibrio_splendidus_S43_bc38__testmultiplegenomes.RAST.CDS.2537 and Vibrio_splendidus_S43_bc38__testmultiplegenomes.RAST.CDS.134 and Vibrio_splendidus_S43_bc38__testmultiplegenomes.RAST.CDS.286 and Vibrio_splendidus_S43_bc38__testmultiplegenomes.RAST.CDS.281 and Vibrio_splendidus_S43_bc38__testmultiplegenomes.RAST.CDS.2142 and Vibrio_splendidus_S43_bc38__testmultiplegenomes.RAST.CDS.2820 and Vibrio_splendidus_S43_bc38__testmultiplegenomes.RAST.CDS.2852 and Vibrio_splendidus_S43_bc38__testmultiplegenomes.RAST.CDS.284 and Vibrio_splendidus_S43_bc38__testmultiplegenomes.RAST.CDS.2890 and Vibrio_splendidus_S43_bc38__testmultiplegenomes.RAST.CDS.136 and Vibrio_splendidus_S43_bc38__testmultiplegenomes.RAST.CDS.873 and (Vibrio_splendidus_S43_bc38__testmultiplegenomes.RAST.CDS.3525 or Vibrio_splendidus_S43_bc38__testmultiplegenomes.RAST.CDS.236) and Vibrio_splendidus_S43_bc38__testmultiplegenomes.RAST.CDS.1976 and Vibrio_splendidus_S43_bc38__testmultiplegenomes.RAST.CDS.283 and Vibrio_splendidus_S43_bc38__testmultiplegenomes.RAST.CDS.269 and Vibrio_splendidus_S43_bc38__testmultiplegenomes.RAST.CDS.268 and Vibrio_splendidus_S43_bc38__testmultiplegenomes.RAST.CDS.556 and Vibrio_splendidus_S43_bc38__testmultiplegenomes.RAST.CDS.1928 and Vibrio_splendidus_S43_bc38__testmultiplegenomes.RAST.CDS.270 and Vibrio_splendidus_S43_bc38__testmultiplegenomes.RAST.CDS.2889 and Vibrio_splendidus_S43_bc38__testmultiplegenomes.RAST.CDS.2984) or Vibrio_splendidus_S43_bc38__testmultiplegenomes.RAST.CDS.744 or Vibrio_splendidus_S43_bc38__testmultiplegenomes.RAST.CDS.2032 or Vibrio_splendidus_S43_bc38__testmultiplegenomes.RAST.CDS.133 or Vibrio_splendidus_S43_bc38__testmultiplegenomes.RAST.CDS.137

4. RNA transcription
   => RNA transcription  (cytosol)
   Genes: (Vibrio_splendidus_S43_bc38__testmultiplegenomes.RAST.CDS.139 or Vibrio_splendidus_S43_bc38__testmultiplegenomes.RAST.CDS.138) and Vibrio_splendidus_S43_bc38__testmultiplegenomes.RAST.CDS.458 and Vibrio_splendidus_S43_bc38__testmultiplegenomes.RAST.CDS.293 and Vibrio_splendidus_S43_bc38__testmultiplegenomes.RAST.CDS.2855 and Vibrio_splendidus_S43_bc38__testmultiplegenomes.RAST.CDS.899 and Vibrio_splendidus_S43_bc38__testmultiplegenomes.RAST.CDS.3263 and Vibrio_splendidus_S43_bc38__testmultiplegenomes.RAST.CDS.568 and (Vibrio_splendidus_S43_bc38__testmultiplegenomes.RAST.CDS.138 or Vibrio_splendidus_S43_bc38__testmultiplegenomes.RAST.CDS.139)

Boundary reactions, cytosol, leaves the system: 5-deoxyribose; Hydroquinone; KDO(2)-lipid IV(A) with laurate.

Boundary reactions, cytosol, both ways: 4,5-dihydroxy-2,3-pentanedione; Produced biomass.

Boundary reactions, extracellular space, both ways: 2-Hydroxyphenylacetate; 4-hydroxybenzoate; Acetate; Acetaldehyde; N-acetyl-D-glucosamine; Adenosine; Adenosylcobalamin; D-alanine; L-alanine; D-Alanyl-D-alanine; L-alanyl-L-aspartate; L-alanyl-L-glutamine; L-alanyl-L-glutamate; L-alanylglycine; L-alanyl-L-histidine; L-alanyl-L-leucine; L-alanyl-L-threonine; Arbutin; L-arginine; L-aspartate; Biotin; calcium(2+); Cob(I)alamin; Cadmium; L-cysteinylglycine; Choline; N,N-diacetylchitobiose; Chloride; Carbon dioxide; Co2+; cytosine; Cu2+; Cytidine; 2-deoxyadenosine; Deoxycytidine; Deoxyguanosine; Deoxyinosine; Deoxyuridine; Ethanol; Fe2+; Fe3+; Ferrichrome; Formate; D-Fructose; L-Fucose 1-phosphate; Fumarate; D-Glucose 6-phosphate; galactitol; D-Glucosamine; glycolaldehyde; D-glucose; L-glutamate; Glycyl-L-asparagine; Glycyl-L-aspartate; glycine betaine; Glycerol; Glycerol 3-phosphate; Gly-Cys; Glycyl-L-glutamine; Glycyl-L-glutamate; Glycylleucine; Glycyl-L-methionine; Glycylphenylalanine; Glycylproline; Glycyl-L-tyrosine; proton; Water; Hexadecanoate (n-C16:0); Hg2+; L-histidine; L-isoleucine; Indole; Inosine; potassium; D-lactate; L-lactate; L-lysine; L-malate; Maltose; Maltohexaose; maltotriose; D-Mannose; D-Mannose 6-phosphate; D-Methionine; L-methionine; L-methionyl-L-alanine; L-methionine-R-sulfoxide; L-Methionine Sulfoxide; magnesium; Mn2+; D-Mannitol; Sodium; Nicotinate; Ammonium; nickel; NMN; O2; octadecanoate (n-C18:0); Ornithine; oxalate(2-); Lead; L-phenylalanine; Protoheme; hydrogenphosphate; (R)-Pantothenate; Diphosphate; Phenylpropanoate; L-proline; Putrescine; D-ribose; Riboflavin; Salicin; D-glucitol; L-serine; Siroheme; sulfate; Spermidine; Succinate; Sucrose; Thiamin; Thymidine; Trehalose; L-tryptophan; tetradecanoate (n-C14:0); L-tyrosine; uracil; Urea; Uridine; L-valine; Xanthine; Zinc.

Subsystem: Exchange/demand reaction